# Nutrient uptake > nitrogen assimilation > nitrate uptake system > nitrate transporter (NRT2)

Organism: Durio zibethinus
Source: MapMan bin assignment (PLAZA 5.0)

Genes assigned to this bin (4):
- Duzib147G1289
- Duzib150G0610
- Duzib248G0987
- Duzib251G0575

Identifier: 25.1.2.5
Parent bin: Nutrient uptake > nitrogen assimilation > nitrate uptake system
